Target: CTIF
Organism: Homo sapiens
Evidence: text mining, prediction, high-throughput screens or automatic expansion of pathway diagrams; not curated as such by hand
Identifier: O43310
Protein name: CBP80/20-dependent translation initiation factor

Text-mined or predicted regulation:
1. Transcription factors without a cited paper, each regulates transcription of CTIF: ASCL1, ATF1, ATF3, ATF7, BACH1, BCL6, BHLHE22, BHLHE40, CREB1, E2F5, E2F6, EBF1, ELF1, ERG, FLI1, FOSL2, FOXP2, GATA1, GFI1B, GRHL2, HSF1, IKZF1, IRF4, JUN, JUND, KLF4, KLF9, MAFF, MAX, MAZ, MEF2A, MNT, MYC, MYCN, MYOD1, NEUROD1, NFE2, NFE2L2, NR2F2, NR2F6, PAX5, PBX2, PBX3, PPARG, PROX1, REST, RUNX1, RUNX2, RUNX3, RXRA, SMAD1, SMAD3, SNAI2, SOX11, SP1, SPIB, TBP, TCF12, TCF3, TCF7, TCF7L2, TEAD4, TFAP2A, TFAP4, TP63, TWIST1, USF1, YY1, ZBTB7A, ZEB1, ZNF175, ZNF263, ZNF318, ZNF589, ZNF644, ZNF750, ZNF92 [ReMap, DoRothEA confidence D]; CEBPA, EGR1, ESR1, FOS, FOXA1, FOXP1, GATA2, GATA3, HNF4A, SOX2, STAT1 [PAZAR, DoRothEA confidence D]; CTCF, ETS1, SPI1, TAL1 [PAZAR, ReMap, DoRothEA confidence B]; FOXO1, MXI1, NR2F1, ZNF143 [HOCOMOCO, ReMap, DoRothEA confidence C]; LEF1 [ARACNe-GTEx, HOCOMOCO, ReMap, DoRothEA confidence B]; MAFG, MAFK, NFIC, SRF, STAT5A [ARACNe-GTEx, ReMap, DoRothEA confidence C]; MITF [ARACNe-GTEx, PAZAR, DoRothEA confidence D]; NR4A1 [JASPAR, ReMap, DoRothEA confidence C]; TCF4 [ENCODE-proximal, ReMap, DoRothEA confidence D]; TFAP2C [HOCOMOCO, PAZAR, ReMap, DoRothEA confidence B]